One subsystem of 2016507.3 (emmamglass/ProbioticsAndWomensHealth), a genome-scale metabolic model of Enemella dayhoffiae: 5 reactions and 2 genes.
The model file names no subsystems; reactions are grouped by the subsystem or pathway that their identifiers have in BiGG, VMH, KEGG or MetaCyc, so a group may be only a fragment of its pathway.
Identifiers like vir:X953_15095 are KEGG genes, often of other species, which seem to stand in for this genome's matching genes.

1. Estrone 3-sulfate sulfohydrolase, EC 3.1.6.1, 3.1.6.2
   Estrone 3-sulfate + H2O -> Estrone + Sulfate + H+  (cytosol)
   Genes: vir:X953_15095

2. Cortol:NAD+ oxidoreductase, EC 1.1.1.53
   Cortol + NAD <-> Urocortisol + NADH + H+  (cytosol)
   Genes: mph:MLP_24360

3. Cortolone:NAD+ oxidoreductase, EC 1.1.1.53
   Cortolone + NAD <-> Urocortisone + NADH + H+  (cytosol)
   Genes: mph:MLP_24360

4. 3Alpha,20Alpha,21-Trihydroxy-5Beta-Pregnane-11-One:Nad+ Oxidoreductase, EC 1.1.1.53
   3alpha,20alpha,21-Trihydroxy-5beta-pregnane-11-one + NAD <-> 5beta-Pregnane-3alpha,21-diol-11,20-dione + NADH + H+  (cytosol)
   Genes: mph:MLP_24360

5. Pregnanediol:NAD+ oxidoreductase, EC 1.1.1.53
   Diol + NAD <-> 3alpha-Hydroxy-5beta-pregnane-20-one + NADH + H+  (cytosol)
   Genes: mph:MLP_24360

Genes: vir:X953_15095, mph:MLP_24360

Subsystem: Steroid hormone biosynthesis